Propanoate metabolism - Mycoplasma anseris
KEGG pathway mane00640
Organism: Mycoplasma anseris (Prokaryotes > Bacteria > Mycoplasmatota > Metamycoplasma)
The steps and any description are KEGG's general ones. This genome's genes are matched to them by orthology.
Only part of this genome's gene assignments is listed here.
Class: Metabolism > Carbohydrate metabolism

[Reactions]
- Propanoate <=> Propanoyl phosphate. ATP + Propanoate <=> ADP + Propanoyl phosphate (R01353, EC 2.7.2.1). Catalysed by acetate kinase: DP065_02365.
- 2-Hydroxybutanoic acid <=> 2-Oxobutanoate. 2-Hydroxybutanoic acid + NAD+ <=> 2-Oxobutanoate + NADH + H+ (R01000, EC 1.1.1.27). Catalysed by L-lactate dehydrogenase: DP065_01000.
